Pathway: Cytoskeleton in muscle cells - Danio aesculapii (panther danio)
KEGG pathway daes04820
Organism: Danio aesculapii (panther danio) (Eukaryotes > Animals > Fishes > Cypriniformes)
The steps and any description are KEGG's general ones. This genome's genes are matched to them by orthology.
Only part of this genome's gene assignments is listed here.
Class: Cellular Processes > Cell motility

Genes
atp1b2a (130217091): sodium/potassium-transporting ATPase subunit beta [K01540]
atp1b2b (130229487): sodium/potassium-transporting ATPase subunit beta [K01540]
atp1b1a (130230735): sodium/potassium-transporting ATPase subunit beta [K01540]
atp1b1b (130232272): sodium/potassium-transporting ATPase subunit beta [K01540]
atp1b4 (130240844): sodium/potassium-transporting ATPase subunit beta [K01540]
atp1b3b (130241562): sodium/potassium-transporting ATPase subunit beta [K01540]
atp1b3a (130242327): sodium/potassium-transporting ATPase subunit beta [K01540]
daam2 (130244169): dishevelled associated activator of morphogenesis [K04512]
daam1a (130244171): dishevelled associated activator of morphogenesis [K04512]
daam1b (130247989): dishevelled associated activator of morphogenesis [K04512]
dcn (130223045): decorin [K04660]
lama1 (130218656): laminin, alpha 1/2 [K05637]
lama2 (130247647): laminin, alpha 1/2 [K05637]
actb2 (130221468): actin beta/gamma 1 [K05692]
actb1 (130232708): actin beta/gamma 1 [K05692]
vclb (130238067): vinculin [K05700]
vcla (130239368): vinculin [K05700]
fn1a (130234897): fibronectin 1 [K05717]
itgb1a (130218130): integrin beta 1 [K05719]
130246923: integrin beta 1 [K05719]
myl1 (130235224): myosin light chain 1 [K05738]
sptan1 (130214214): spectrin alpha, non-erythrocytic (fodrin) [K06114]
sptbn1 (130236929): spectrin beta, non-erythrocytic 1/4/5 [K06115]
sptbn5 (130244247): spectrin beta, non-erythrocytic 1/4/5 [K06115]
130245295: spectrin beta, non-erythrocytic 1/4/5 [K06115]
col1a1a (130221061): collagen type I alpha [K06236]
col1a1b (130238159): collagen type I alpha [K06236]
col1a2 (130246548): collagen type I alpha [K06236]
col4a5 (130232305): collagen type IV alpha [K06237]
col4a6 (130232307): collagen type IV alpha [K06237]
col4a2 (130234530): collagen type IV alpha [K06237]
col4a1 (130234531): collagen type IV alpha [K06237]
col4a3 (130242084): collagen type IV alpha [K06237]
col4a4 (130242085): collagen type IV alpha [K06237]
col6a2 (130237315): collagen type VI alpha [K06238]
col6a1 (130237628): collagen type VI alpha [K06238]
130239374: collagen type VI alpha [K06238]
col6a4a (130243112): collagen type VI alpha [K06238]
hspg2 (130216790): basement membrane-specific heparan sulfate proteoglycan core protein [K06255]
zyx (130242874): zyxin [K06273]
itga1 (130235871): integrin alpha 1 [K06480]
itga2.2 (130235772): integrin alpha 2 [K06481]
itga3a (130221368): integrin alpha 3 [K06482]
itga3b (130238518): integrin alpha 3 [K06482]
itga4 (130235298): integrin alpha 4 [K06483]
itga5 (130217202): integrin alpha 5 [K06484]
itga6b (130229594): integrin alpha 6 [K06485]
itga6a (130234756): integrin alpha 6 [K06485]
itga6l (130240597): integrin alpha 6 [K06485]
itgav (130234861): integrin alpha V [K06487]
itgb3a (130221011): integrin beta 3 [K06493]
itgb3b (130238285): integrin beta 3 [K06493]
itgb4 (130233773): integrin beta 4 [K06525]
130220525: integrin alpha 7 [K06583]
itga8 (130242940): integrin alpha 8 [K06584]
itga9 (130239296): integrin alpha 9 [K06585]
itga10 (130242905): integrin alpha 10 [K06586]
itga11b (130219037): integrin alpha 11 [K06587]
itga11a (130232036): integrin alpha 11 [K06587]
itgb5 (130234906): integrin beta 5 [K06588]
itgb6 (130236931): integrin beta 6 [K06589]
itgb7 (130230907): integrin beta 7 [K06590]
itgb8 (130247152): integrin beta 8 [K06591]
nid1a (130239380): nidogen (entactin) [K06826]
nid2a (130244274): nidogen (entactin) [K06826]
nid2b (130247720): nidogen (entactin) [K06826]
ngs (130223294): desmin [K07610]
desmb (130230582): desmin [K07610]
desma (130234488): desmin [K07610]
bgnb (130217069): biglycan [K08118]
bgna (130233753): biglycan [K08118]
col9a3 (130217443): collagen type IX alpha [K08131]
col9a1a (130237068): collagen type IX alpha [K08131]
col9a1b (130239953): collagen type IX alpha [K08131]
col9a2 (130246440): collagen type IX alpha [K08131]
col9a1c (130246696): collagen type IX alpha [K08131]
ank3b (130239032): ankyrin-3 [K09259]
ank3a (130245022): ankyrin-3 [K09259]
tpm3 (130246537): tropomyosin 3 [K09290]
csrp1a (130217687): cysteine and glycine-rich protein [K09377]
csrp2 (130223401): cysteine and glycine-rich protein [K09377]
csrp1b (130231158): cysteine and glycine-rich protein [K09377]
csrp3 (130231704): cysteine and glycine-rich protein [K09377]
jupa (130236926): junction plakoglobin [K10056]
jupb (130246390): junction plakoglobin [K10056]
myl2a (130228389): myosin regulatory light chain 2 [K10351]
myl2b (130233885): myosin regulatory light chain 2 [K10351]
130220722: myosin heavy chain 9/10/11/14 [K10352]
myh10 (130230421): myosin heavy chain 9/10/11/14 [K10352]
myh9a (130230457): myosin heavy chain 9/10/11/14 [K10352]
myh11a (130230475): myosin heavy chain 9/10/11/14 [K10352]
capza1a (130231067): F-actin-capping protein subunit alpha [K10364]
capza1b (130233454): F-actin-capping protein subunit alpha [K10364]
capzb (130215554): F-actin-capping protein subunit beta [K10365]
tnni1a (130216827): troponin I, slow skeletal muscle [K10371]
130219026: troponin I, slow skeletal muscle [K10371]
tnni4b.1 (130219607): troponin I, slow skeletal muscle [K10371]
tnni4b.2 (130219726): troponin I, slow skeletal muscle [K10371]
tnni1d (130222902): troponin I, slow skeletal muscle [K10371]
tnni4a (130223547): troponin I, slow skeletal muscle [K10371]
tnni1b (130231268): troponin I, slow skeletal muscle [K10371]
tnni1c (130245356): troponin I, slow skeletal muscle [K10371]
tnnt1 (130221269): troponin T, slow skeletal muscle [K10372]
tpm4b (130214280): tropomyosin 4 [K10375]
tpm4a (130215570): tropomyosin 4 [K10375]
dspa (130239481): desmoplakin [K10381]
130248198: desmoplakin [K10381]
pleca (130246341): plectin [K10388]
trim63a (130230602): E3 ubiquitin-protein ligase TRIM63a [K10655; EC 2.3.2.27]
tnnc2.1 (130217515): troponin C, skeletal muscle [K12042]
tnnc2.2 (130217516): troponin C, skeletal muscle [K12042]
tnni2a.4 (130219179): troponin I, fast skeletal muscle [K12043]
tnni2a.2 (130219180): troponin I, fast skeletal muscle [K12043]
tnni2a.1 (130219181): troponin I, fast skeletal muscle [K12043]
tnni2a.3 (130219182): troponin I, fast skeletal muscle [K12043]
tnni2b.2 (130232149): troponin I, fast skeletal muscle [K12043]
tnni2b.1 (130232150): troponin I, fast skeletal muscle [K12043]
tnnt2a (130216825): troponin T, cardiac muscle [K12045]
tnnt2d (130219083): troponin T, cardiac muscle [K12045]
tnnt2c (130223133): troponin T, cardiac muscle [K12045]
tnnt2e (130223283): troponin T, cardiac muscle [K12045]
tnnt2b (130231267): troponin T, cardiac muscle [K12045]
acte1 (130219716): actin, alpha cardiac muscle [K12314]
actc1b (130244355): actin, alpha cardiac muscle [K12314]
actc1a (130247758): actin, alpha cardiac muscle [K12314]
actc2 (130248016): actin, alpha cardiac muscle [K12314]
mybpc1 (130223010): myosin-binding protein C, slow-type [K12557]
sgcd (130214420): delta-sarcoglycan [K12563]
sgcg (130241505): gamma-sarcoglycan [K12564]
mybpc3 (130232012): myosin-binding protein C, cardiac-type [K12568]
emd (130217207): emerin [K12569]
myl4 (130218444): myosin light chain 4 [K12750]
cmlc1 (130228653): myosin light chain 4 [K12750]
zgc:163073 (130238736): myosin light chain 4 [K12750]
myl7 (130233361): myosin regulatory light chain 7 [K12754]
mylpfa (130221309): fast skeletal myosin light chain 2 [K12758]
mylpfb (130238208): fast skeletal myosin light chain 2 [K12758]
sdc3 (130247132): syndecan 3 [K16337]
sdc4 (130231128): syndecan 4 [K16338]
130244060: thrombospondin 1 [K16857]
thbs1b (130247476): thrombospondin 1 [K16857]
fbln1 (130219103): fibulin 1/2 [K17307]
fbln2 (130236975): fibulin 1/2 [K17307]
obscnb (130218184): obscurin-RhoGEF [K17531; EC 2.7.11.1]
obscna (130233244): obscurin-RhoGEF [K17531; EC 2.7.11.1]
130244242: nesprin-1 [K19326]
syne1a (130247365): nesprin-1 [K19326]
sun1b (130220876): SUN domain-containing protein 1/2 [K19347]
sun2 (130231060): SUN domain-containing protein 1/2 [K19347]
sun1a (130238993): SUN domain-containing protein 1/2 [K19347]
lbr (130248197): Delta14-sterol reductase (lamin-B receptor) [K19532; EC 1.3.1.70]
myot (130240257): myotilin [K19875]
tcap (130221042): telethonin [K19879]
zmp:0000000930 (130242791): telethonin [K19879]
actn3a (130215245): actinin alpha 2/3 [K21073]
actn2b (130220199): actinin alpha 2/3 [K21073]
actn3b (130231616): actinin alpha 2/3 [K21073]
130238032: actinin alpha 2/3 [K21073]
ankrd1b (130238461): ankyrin repeat domain-containing protein 1 [K21433]
ankrd1a (130244465): ankyrin repeat domain-containing protein 1 [K21433]
syne3 (130244410): nesprin-3 [K21761]
sspn (130245470): sarcospan [K22194]
fbn3 (130216452): fibrillin 2/3 [K23342]
fmnl3 (130217615): formic-like protein [K23957]
fmnl1b (130218818): formic-like protein [K23957]
fmnl1a (130221428): formic-like protein [K23957]
fmnl2b (130230579): formic-like protein [K23957]
snta1 (130231184): alpha-syntrophin [K24063]
130216311: myosin heavy chain 1/2/3/4/8/13/7B/15 [K24220]
130216312: myosin heavy chain 1/2/3/4/8/13/7B/15 [K24220]
myh7bb (130216964): myosin heavy chain 1/2/3/4/8/13/7B/15 [K24220]
myhz1.2 (130229276): myosin heavy chain 1/2/3/4/8/13/7B/15 [K24220]
myhz1.1 (130229277): myosin heavy chain 1/2/3/4/8/13/7B/15 [K24220]
130229278: myosin heavy chain 1/2/3/4/8/13/7B/15 [K24220]
130229279: myosin heavy chain 1/2/3/4/8/13/7B/15 [K24220]
myhc4 (130229280): myosin heavy chain 1/2/3/4/8/13/7B/15 [K24220]
myhz2 (130229281): myosin heavy chain 1/2/3/4/8/13/7B/15 [K24220]
myhb (130230949): myosin heavy chain 1/2/3/4/8/13/7B/15 [K24220]
myh7ba (130236947): myosin heavy chain 1/2/3/4/8/13/7B/15 [K24220]
fhl3a (130242985): four and a half LIM domains protein 3 [K24414]
mybpha (130217116): myosin-binding protein H [K24494]
130231160: myosin-binding protein H [K24494]
sgce (130246697): epsilon-sarcoglycan [K27061]
xirp2a (130230512): xin actin-binding repeat-containing protein [K27381]
xirp2b (130235510): xin actin-binding repeat-containing protein [K27381]
xirp1 (130243250): xin actin-binding repeat-containing protein [K27381]
flnca (130219849): filamin-C [K27393]
flncb (130223188): filamin-C [K27393]
130215974: transmembrane protein 43 [K27488]
